# Homologous recombination - Bartonella taylorii
KEGG pathway btay03440
Organism: Bartonella taylorii (Prokaryotes > Bacteria > Alphaproteobacteria > Bartonella)
Projected from a reference pathway through KEGG orthologs, so not all of it need apply to this organism.
Class: Genetic Information Processing > Replication and repair

Homologous recombination (HR) is essential for the accurate repair of DNA double-strand breaks (DSBs), potentially lethal lesions. HR takes place in the late S-G2 phase of the cell cycle and involves the generation of a single-stranded region of DNA, followed by strand invasion, formation of a Holliday junction, DNA synthesis using the intact strand as a template, branch migration and resolution. It is investigated that RecA/Rad51 family proteins play a central role. The breast cancer susceptibility protein Brca2 and the RecQ helicase BLM (Bloom syndrome mutated) are tumor suppressors that maintain genome integrity, at least in part, through HR.

## Genes
- recJ (LAJ60_00970): single-stranded-DNA-specific exonuclease RecJ [K07462; EC 3.1.-.-]
- ssb (LAJ60_02065): single-stranded DNA-binding protein [K03111]
- ssb (LAJ60_02740): single-stranded DNA-binding protein [K03111]
- ssb (LAJ60_08300): single-stranded DNA-binding protein [K03111]
- recF (LAJ60_06770): DNA replication/repair protein RecF [K03629]
- recO (LAJ60_00180): DNA repair protein RecO [K03584]
- recR (LAJ60_07335): recombination mediator RecR [K06187]
- recA (LAJ60_02130): recombinase RecA [K03553]
- polA (LAJ60_06250): DNA polymerase I [K02335; EC 2.7.7.7]
- ruvA (LAJ60_05335): Holliday junction branch migration protein RuvA [K03550]
- ruvB (LAJ60_05330): Holliday junction branch migration DNA helicase RuvB [K03551; EC 5.6.2.4]
- ruvC (LAJ60_05345): crossover junction endodeoxyribonuclease RuvC [K01159; EC 3.1.21.10]
- recG (LAJ60_01955): ATP-dependent DNA helicase RecG [K03655; EC 5.6.2.4]
- dnaE (LAJ60_01950): DNA polymerase III subunit alpha [K02337; EC 2.7.7.7]
- dnaN (LAJ60_06765): DNA polymerase III subunit beta [K02338; EC 2.7.7.7]
- LAJ60_07345: DNA polymerase III subunit gamma/tau [K02343; EC 2.7.7.7]
- holA (LAJ60_05990): DNA polymerase III subunit delta [K02340; EC 2.7.7.7]
- LAJ60_01325: DNA polymerase III subunit delta' [K02341; EC 2.7.7.7]
- dnaQ (LAJ60_06245): DNA polymerase III subunit epsilon [K02342; EC 2.7.7.7]
- LAJ60_00350: DNA polymerase III subunit chi [K02339; EC 2.7.7.7]
- LAJ60_05565: primosomal protein N' [K04066; EC 5.6.2.4]
